LPS lipid A biosynthesis in Phaeocystidibacter marisrubri

Class: Bacterial outer membrane biogenesis. Proteins placed by automatic annotation (unreviewed entries).

Member: UDP-3-O-(3-hydroxymyristoyl)glucosamine N-acyltransferase (EC 2.3.1.191). Genes: lpxD (F8C82_09675, A0A6L3ZEA4)
  a UDP-3-O-[(3R)-3-hydroxyacyl]-alpha-D-glucosamine + a (3R)-hydroxyacyl-[ACP] = a UDP-2-N,3-O-bis[(3R)-3-hydroxyacyl]-alpha-D-glucosamine + holo-[ACP] + H(+) [RHEA:53836]
